Organism: Crenothrix polyspora. Proteins placed by automatic annotation (unreviewed entries).

Sub-pathway: (S)-dihydroorotate from bicarbonate
Step 1 of 3: carbamoyl-phosphate synthase (glutamine-hydrolyzing) (EC 6.3.5.5); glutaminase (EC 3.5.1.2). Genes: carA (CRENPOLYSF2_2010006, A0A1R4H4I3), carA (CRENPOLYSF1_580013, A0A1R4HEP4)
  hydrogencarbonate + L-glutamine + 2 ATP + H2O = carbamoyl phosphate + L-glutamate + 2 ADP + phosphate + 2 H(+) [RHEA:18633]
  L-glutamine + H2O = L-glutamate + NH4(+) [RHEA:15889]
Step 1 of 3: carbamoyl-phosphate synthase (glutamine-hydrolyzing) (EC 6.3.5.5); carbamoyl-phosphate synthase (ammonia) (EC 6.3.4.16). Genes: CRENPOLYSF2_3520001 (A0A1R4HBU5), carB (CRENPOLYSF1_580017, A0A1R4HER2)
  hydrogencarbonate + L-glutamine + 2 ATP + H2O = carbamoyl phosphate + L-glutamate + 2 ADP + phosphate + 2 H(+) [RHEA:18633]
  hydrogencarbonate + NH4(+) + 2 ATP = carbamoyl phosphate + 2 ADP + phosphate + 2 H(+) [RHEA:18029]
Step 2 of 3: aspartate carbamoyltransferase (EC 2.1.3.2). Genes: pyrB (CRENPOLYSF1_180006, A0A1R4H4P2), pyrB (CRENPOLYSF2_830026, A0A1R4HIH6)
  carbamoyl phosphate + L-aspartate = N-carbamoyl-L-aspartate + phosphate + H(+) [RHEA:20013]
Step 3 of 3: dihydroorotase (EC 3.5.2.3). Genes: pyrC (CRENPOLYSF1_430131, A0A1R4HB80), pyrC (CRENPOLYSF2_420005, A0A1R4HEN0)
  (S)-dihydroorotate + H2O = N-carbamoyl-L-aspartate + H(+) [RHEA:24296]

Sub-pathway: orotate from (S)-dihydroorotate (quinone route)
Step 1 of 1: dihydroorotate dehydrogenase (quinone) (EC 1.3.5.2). Genes: pyrD (CRENPOLYSF1_440056, A0A1R4HBQ7)
  (S)-dihydroorotate + a quinone = orotate + a quinol [RHEA:30187]

Sub-pathway: UMP from orotate
Step 1 of 2: orotate phosphoribosyltransferase (EC 2.4.2.10). Genes: pyrE (CRENPOLYSF1_190104, A0A1R4H5D4), pyrE (CRENPOLYSF2_710008, A0A1R4HHT1)
  orotidine 5'-phosphate + diphosphate = orotate + 5-phospho-alpha-D-ribose 1-diphosphate [RHEA:10380]
Step 2 of 2: orotidine-5'-phosphate decarboxylase (EC 4.1.1.23). Genes: pyrF (CRENPOLYSF2_1860009, A0A1R4H3G2), pyrF (CRENPOLYSF1_190036, A0A1R4H525)
  orotidine 5'-phosphate + H(+) = UMP + CO2 [RHEA:11596]

Pathway: UMP biosynthesis via de novo pathway (pyrimidine metabolism) in Crenothrix polyspora.
